Nutrient uptake > metal homeostasis > iron > iron storage > iron transporter (VIT)
Medicago truncatula, MapMan bin assignment (PLAZA 5.0)

Identifier: 25.4.2.4.3
Parent bin: Nutrient uptake > metal homeostasis > iron > iron storage

Genes assigned to this bin (3):
- Medtr8g105810
- Medtr7g076320
- Medtr8g105790
